Chloroalkane and chloroalkene degradation - Marinobacterium sediminicola
KEGG pathway msec00625
Organism: Marinobacterium sediminicola (Prokaryotes > Bacteria > other Gammaproteobacteria > Marinobacterium)
The steps and any description are KEGG's general ones. This genome's genes are matched to them by orthology.
Class: Metabolism > Xenobiotics biodegradation and metabolism

## Reactions
2-Chloroethanol => Chloroacetaldehyde. 2-Chloroethanol + 2 Ferricytochrome c <=> Chloroacetaldehyde + 2 Ferrocytochrome c + 2 H+ (R05285, EC 1.1.2.8). Catalysed by alcohol dehydrogenase (cytochrome c): LN244_08365, exaA (LN244_08390).
Chloroacetaldehyde => Chloroacetic acid. Chloroacetaldehyde + NAD+ + H2O <=> Chloroacetic acid + NADH + H+ (R05286, EC 1.2.1.3). Catalysed by aldehyde dehydrogenase (NAD+): LN244_06375.
Chloroacetic acid => Glycolate. Chloroacetic acid + H2O <=> Glycolate + Hydrochloric acid (R05287, EC 3.8.1.2). Catalysed by 2-haloacid dehalogenase: LN244_08530.
trans-3-Chloro-2-propene-1-ol => trans-3-Chloroallyl aldehyde. trans-3-Chloro-2-propene-1-ol + NAD+ <=> trans-3-Chloroallyl aldehyde + NADH + H+ (R05233, EC 1.1.1.1). Catalysed by S-(hydroxymethyl)glutathione dehydrogenase / alcohol dehydrogenase: LN244_00880.
trans-3-Chloroallyl aldehyde => trans-3-Chloroacrylic acid. trans-3-Chloroallyl aldehyde + H2O <=> trans-3-Chloroacrylic acid + 2 H+ (R05237, EC 1.2.1.3). Catalysed by aldehyde dehydrogenase (NAD+): LN244_06375.
cis-3-Chloro-2-propene-1-ol => cis-3-Chloroallyl aldehyde. cis-3-Chloro-2-propene-1-ol + NAD+ <=> cis-3-Chloroallyl aldehyde + NADH + H+ (R05234, EC 1.1.1.1). Catalysed by S-(hydroxymethyl)glutathione dehydrogenase / alcohol dehydrogenase: LN244_00880.
cis-3-Chloroallyl aldehyde => cis-3-Chloroacrylic acid. cis-3-Chloroallyl aldehyde + H2O <=> cis-3-Chloroacrylic acid + 2 H+ (R05238, EC 1.2.1.3). Catalysed by aldehyde dehydrogenase (NAD+): LN244_06375.
